# DNA damage response > base excision repair (BER) > oxoguanine DNA glycosylase (OGG1)

Organism: Hordeum vulgare
Source: MapMan bin assignment (PLAZA 5.0)

Genes assigned to this bin (1):
- Horvu_MOREX_3H01G080900

Identifier: 14.5.2
Parent bin: DNA damage response > base excision repair (BER)
